tyrosine degradation I

Organism: Chenopodium quinoa
Source: Plant Reactome R-CQI-1119506

Inferred computationally, by protein orthology, from the curated rice pathway; names of forms and residue numbers follow that pathway's proteins.

Parent pathway: Amino acid catabolism

Steps, following the curated links (steps without a link are placed after those that make their inputs):

Step 1. Tyrosine aminotransferase
Inputs: L-Tyr + 2OG
Outputs: L-Glu + HPP
Compartment: cytosol
Enzyme or catalyst: Homologues of aminotransferase / tyrosine transaminase, L-tyrosine:2-oxoglutarate transaminase activity (EC 2.6.1.5)
Where:
  L-Tyr = L-tyrosine zwitterion
  2OG = 2-oxoglutarate(2-)
  L-Glu = L-glutamate(1-)
  HPP = 3-(4-hydroxyphenyl)pyruvate
  Homologues of aminotransferase / tyrosine transaminase = any of LOC110732609, LOC110737699, LOC110730119, AUR62036043, LOC110683880, AUR62036044
Next: step 2

Step 2. Conversion of HPP to HGTA
Inputs: HPP + O2
Outputs: CO2 + HGTA
Compartment: cytosol
Enzyme or catalyst: Homologues of 4-hydroxylphenyl pyruvate dehydrogenase/glyoxalase family protein, 4-hydroxyphenylpyruvate dioxygenase activity (EC 1.13.11.27)
Where:
  HGTA = homogentisate
  Homologues of 4-hydroxylphenyl pyruvate dehydrogenase/glyoxalase family protein = any of AUR62035118, LOC110738206, LOC110701960
Next: step 3

Step 3. Homogentisate 1,2-dioxygenase
Inputs: O2 + HGTA
Outputs: 4MAA
Compartment: cytosol
Enzyme or catalyst: LOC110737740, homogentisate 1,2-dioxygenase activity (EC 1.13.11.5)
Where:
  4MAA = 4-maleylacetoacetate
Next: step 4

Step 4. Maleylacetoacetate isomerase
Inputs: 4MAA
Outputs: 4FAA
Compartment: cytosol
Enzyme or catalyst: Homologues of glutathione S-transferase / maleylacetoacetate isomerase, maleylacetoacetate isomerase activity (EC 5.2.1.2)
Where:
  4FAA = 4-fumarylacetoacetate(2-)
  Homologues of glutathione S-transferase / maleylacetoacetate isomerase = any of LOC110688543, LOC110712436, LOC110707140
Next: step 5

Step 5. Fumarylacetoacetase
Inputs: H2O + 4FAA
Outputs: fumarate + ACA
Compartment: mitochondrion
Enzyme or catalyst: fumarylacetoacetase, fumarylacetoacetase activity (EC 3.7.1.2)
Where:
  fumarate = fumaric acid
  ACA = acetoacetic acid
  fumarylacetoacetase = any of Homologues of fumarylacetoacetase, LOC110735008, LOC110731258
  Homologues of fumarylacetoacetase = any of LOC110726729, LOC110687985, LOC110735008

Step 6. Tyrosine aminotransferase
Inputs: L-Tyr [plastid] + 2OG [plastid stroma]
Outputs: L-Glu [plastid stroma] + p-hydroxyphenylpyruvate [plastid]
Enzyme or catalyst: Homologues of transaminase / tyrosine transaminase [plastid], L-tyrosine:2-oxoglutarate transaminase activity (EC 2.6.1.5)
Where:
  p-hydroxyphenylpyruvate = 4-hydroxyphenylpyruvic acid
  Homologues of transaminase / tyrosine transaminase = any of LOC110701458, LOC110694240, LOC110702963, LOC110736023

Members (21): AUR62035118, AUR62036043, AUR62036044, LOC110683880, LOC110687985, LOC110688543, LOC110694240, LOC110701458, LOC110701960, LOC110702963, LOC110707140, LOC110712436, LOC110726729, LOC110730119, LOC110731258, LOC110732609, LOC110735008, LOC110736023, LOC110737699, LOC110737740, LOC110738206